Carbon fixation in photosynthetic organisms - Thermus scotoductus
KEGG pathway tsc00710
Organism: Thermus scotoductus (Prokaryotes > Bacteria > Deinococcota > Thermus)
Derived from the reference map by orthology, which does not show that the pathway is active here.
Class: Metabolism > Energy metabolism

[CAM (Crassulacean acid metabolism), dark (module M00168, complete in this genome)]
Step 1: Phosphoenolpyruvate + CO2 => Oxaloacetate. Orthophosphate + Oxaloacetate <=> H2O + Phosphoenolpyruvate + CO2 (R00345, EC 4.1.1.31). Catalysed by phosphoenolpyruvate carboxylase: ppc (TSC_c13950).
Step 2: Oxaloacetate => (S)-Malate. (S)-Malate + NAD+ <=> Oxaloacetate + NADH + H+ (R00342, EC 1.1.1.37). Catalysed by malate dehydrogenase: mdh (TSC_c07070).

[Reductive pentose phosphate cycle (Calvin cycle) (module M00165, partly present)]
Step 1: CO2 + D-Ribulose 1,5-bisphosphate => 3-Phospho-D-glycerate. Reaction R00024. No gene is listed for this step.
Step 2: 3-Phospho-D-glycerate => 3-Phospho-D-glyceroyl phosphate. ATP + 3-Phospho-D-glycerate <=> ADP + 3-Phospho-D-glyceroyl phosphate (R01512, EC 2.7.2.3). Catalysed by phosphoglycerate kinase: pgk (TSC_c13610).
Step 3: 3-Phospho-D-glyceroyl phosphate => D-Glyceraldehyde 3-phosphate. D-Glyceraldehyde 3-phosphate + Orthophosphate + NAD+ <=> 3-Phospho-D-glyceroyl phosphate + NADH + H+ (R01061, EC 1.2.1.12). Catalysed by glyceraldehyde 3-phosphate dehydrogenase (phosphorylating): gap (TSC_c13620).
Step 4: D-Glyceraldehyde 3-phosphate <=> Glycerone phosphate (R01015, EC 5.3.1.1). Catalysed by triosephosphate isomerase (TIM): tpiA (TSC_c13600).
Step 5: D-Glyceraldehyde 3-phosphate + Glycerone phosphate => D-Fructose 1,6-bisphosphate. D-Fructose 1,6-bisphosphate <=> Glycerone phosphate + D-Glyceraldehyde 3-phosphate (R01068, EC 4.1.2.13). Catalysed by fructose-bisphosphate aldolase, class II: fba (TSC_c19960).
Step 6: D-Fructose 1,6-bisphosphate => D-Fructose 6-phosphate. D-Fructose 1,6-bisphosphate + H2O <=> D-Fructose 6-phosphate + Orthophosphate (R00762, EC 3.1.3.11). Catalysed by fructose-1,6-bisphosphatase II: glpX (TSC_c18750).
Step 7: D-Fructose 6-phosphate + D-Glyceraldehyde 3-phosphate <=> D-Erythrose 4-phosphate + D-Xylulose 5-phosphate (R01067, EC 2.2.1.1). Catalysed by transketolase: tkt (TSC_c19990).
Step 8: D-Erythrose 4-phosphate + Glycerone phosphate => Sedoheptulose 1,7-bisphosphate. Sedoheptulose 1,7-bisphosphate <=> Glycerone phosphate + D-Erythrose 4-phosphate (R01829, EC 4.1.2.13). Catalysed by fructose-bisphosphate aldolase, class II: fba.
Step 9: From the product of step 7: D-Erythrose 4-phosphate + D-Fructose 6-phosphate => Sedoheptulose 7-phosphate + D-Glyceraldehyde 3-phosphate. Sedoheptulose 7-phosphate + D-Glyceraldehyde 3-phosphate <=> D-Erythrose 4-phosphate + D-Fructose 6-phosphate (R08575, EC 2.2.1.2). Catalysed by transaldolase: TSC_c15580.
Step 10: From the product of step 8: Sedoheptulose 1,7-bisphosphate => Sedoheptulose 7-phosphate. Reaction R01845. No gene is listed for this step.
Step 11: Sedoheptulose 7-phosphate + D-Glyceraldehyde 3-phosphate <=> D-Ribose 5-phosphate + D-Xylulose 5-phosphate (R01641, EC 2.2.1.1). Catalysed by transketolase: tkt.
Step 12: D-Ribose 5-phosphate <=> D-Ribulose 5-phosphate (R01056, EC 5.3.1.6). Catalysed by ribose 5-phosphate isomerase A: rpiA (TSC_c17880).
Step 13: From the product of step 11: D-Xylulose 5-phosphate => D-Ribulose 5-phosphate. D-Ribulose 5-phosphate <=> D-Xylulose 5-phosphate (R01529, EC 5.1.3.1). Catalysed by ribulose-phosphate 3-epimerase: rpe (TSC_c19970).
Step 14: D-Ribulose 5-phosphate => D-Ribulose 1,5-bisphosphate. ATP + D-Ribulose 5-phosphate <=> ADP + D-Ribulose 1,5-bisphosphate (R01523, EC 2.7.1.19). Catalysed by phosphoribulokinase: TSC_c19980.

[Further reactions]
- Pyruvate => Phosphoenolpyruvate. ATP + Pyruvate + Orthophosphate <=> AMP + Phosphoenolpyruvate + Diphosphate (R00206, EC 2.7.9.1). Catalysed by pyruvate, orthophosphate dikinase: ppdK (TSC_c10590).
- Oxaloacetate => Phosphoenolpyruvate. ATP + Oxaloacetate <=> ADP + Phosphoenolpyruvate + CO2 (R00341, EC 4.1.1.49). Catalysed by phosphoenolpyruvate carboxykinase (ATP): pckA (TSC_c00900).

[Modules complete in this genome]
- CAM (Crassulacean acid metabolism), dark (M00168)
